Coenzyme A biosynthesis in Actinomadura citrea

Class: Cofactor biosynthesis. Proteins placed by automatic annotation (unreviewed entries).

Sub-pathway: CoA from (R)-pantothenate
Step 1 of 5: pantothenate kinase (EC 2.7.1.33). Genes: coaA (BJ999_007558, A0A7Y9GIT3), coaX (BJ999_007813, A0A7Y9GJ80)
  (R)-pantothenate + ATP = (R)-4'-phosphopantothenate + ADP + H(+) [RHEA:16373]
Step 3 of 5: phosphopantothenoylcysteine decarboxylase (EC 4.1.1.36); phosphopantothenate--cysteine ligase (CTP) (EC 6.3.2.5). Genes: coaBC (BJ999_002911, A0A7Y9G9U7)
  N-[(R)-4-phosphopantothenoyl]-L-cysteine + H(+) = (R)-4'-phosphopantetheine + CO2 [RHEA:16793]
  (R)-4'-phosphopantothenate + L-cysteine + CTP = N-[(R)-4-phosphopantothenoyl]-L-cysteine + CMP + diphosphate + H(+) [RHEA:19397]
Step 4 of 5: pantetheine-phosphate adenylyltransferase (EC 2.7.7.3). Genes: coaD (BJ999_002369, A0A7Y9G900)
  (R)-4'-phosphopantetheine + ATP + H(+) = 3'-dephospho-CoA + diphosphate [RHEA:19801]
Step 5 of 5: dephospho-CoA kinase (EC 2.7.1.24). Genes: coaE (BJ999_003094, A0A7Y9GA76)
  3'-dephospho-CoA + ATP = ADP + CoA + H(+) [RHEA:18245]
